Organism: Oryza sativa Kitaake
Source: MapMan bin assignment (PLAZA 5.0)

Genes assigned to this bin (1):
- OsKitaake01g480100

MapMan bin: Lipid metabolism > glycerolipid biosynthesis > phosphatidylethanolamine > extramitochondrial phosphatidylserine decarboxylation pathway > phosphatidylserine decarboxylase
Identifier: 5.2.4.2.1
Parent bin: Lipid metabolism > glycerolipid biosynthesis > phosphatidylethanolamine > extramitochondrial phosphatidylserine decarboxylation pathway
